# Protein modification > glycosylation > N-linked glycosylation > complex N-glycan maturation > class-II glucosidase II heterodimer > subunit beta

Organism: Magnolia biondii
Source: MapMan bin assignment (PLAZA 5.0)

Genes assigned to this bin (2):
- MBI13_g37424_MAGBIO
- MBI19_g09314_MAGBIO

Identifier: 18.1.1.6.2.2
Parent bin: Protein modification > glycosylation > N-linked glycosylation > complex N-glycan maturation > class-II glucosidase II heterodimer
